Organism: Streptomyces mesophilus. Proteins placed by automatic annotation (unreviewed entries).

Sub-pathway: malonyl-CoA from acetyl-CoA
Step 1 of 1: acetyl-CoA carboxytransferase (EC 2.1.3.15). Genes: G6045_38290 (A0A6G4XXD4)
  N(6)-carboxybiotinyl-L-lysyl-[protein] + acetyl-CoA = N(6)-biotinyl-L-lysyl-[protein] + malonyl-CoA [RHEA:54728]

Pathway: malonyl-CoA biosynthesis (lipid metabolism) in Streptomyces mesophilus.
